Riboflavin biosynthesis in Sporosarcina pasteurii

Class: Cofactor biosynthesis. Proteins placed by automatic annotation (unreviewed entries).

Sub-pathway: 2-hydroxy-3-oxobutyl phosphate from D-ribulose 5-phosphate
Step 1 of 1: 3,4-dihydroxy-2-butanone-4-phosphate synthase (EC 4.1.99.12); GTP cyclohydrolase II (EC 3.5.4.25). Genes: ribBA (NCTC4822_02372, A0A380C7X8)
  D-ribulose 5-phosphate = (2S)-2-hydroxy-3-oxobutyl phosphate + formate + H(+) [RHEA:18457]
  GTP + 4 H2O = 2,5-diamino-6-hydroxy-4-(5-phosphoribosylamino)-pyrimidine + formate + 2 phosphate + 3 H(+) [RHEA:23704]

Sub-pathway: 5-amino-6-(D-ribitylamino)uracil from GTP
Step 2 of 4: diaminohydroxyphosphoribosylaminopyrimidine deaminase (EC 3.5.4.26); 5-amino-6-(5-phosphoribosylamino)uracil reductase (EC 1.1.1.193). Genes: ribD (NCTC4822_02374, A0A380C9D3)
  2,5-diamino-6-hydroxy-4-(5-phosphoribosylamino)-pyrimidine + H2O + H(+) = 5-amino-6-(5-phospho-D-ribosylamino)uracil + NH4(+) [RHEA:21868]
  5-amino-6-(5-phospho-D-ribitylamino)uracil + NADP(+) = 5-amino-6-(5-phospho-D-ribosylamino)uracil + NADPH + H(+) [RHEA:17845]

Sub-pathway: riboflavin from 2-hydroxy-3-oxobutyl phosphate and 5-amino-6-(D-ribitylamino)uracil
Step 1 of 2: 6,7-dimethyl-8-ribityllumazine synthase (EC 2.5.1.78). Genes: ribH (NCTC4822_02371, A0A380C6K4)
  (2S)-2-hydroxy-3-oxobutyl phosphate + 5-amino-6-(D-ribitylamino)uracil = 6,7-dimethyl-8-(1-D-ribityl)lumazine + phosphate + 2 H2O + H(+) [RHEA:26152]
